Organism: Vibrio gigantis. Proteins placed by automatic annotation (unreviewed entries).

Sub-pathway: L-glutamate from L-proline
Step 2 of 2: L-glutamate gamma-semialdehyde dehydrogenase (EC 1.2.1.88); proline dehydrogenase (EC 1.5.5.2). Genes: putA (F4W18_02095, A0A5M9P5A3)
  L-glutamate 5-semialdehyde + NAD(+) + H2O = L-glutamate + NADH + 2 H(+) [RHEA:30235]
  L-proline + a quinone = (S)-1-pyrroline-5-carboxylate + a quinol + H(+) [RHEA:23784]

Pathway: L-proline degradation into L-glutamate (amino-acid degradation) in Vibrio gigantis.
